Carbohydrates and related molecules in Nocardia thailandica NBRC 100428
Subsystem of EMBL GEMs Nocardia thailandica NBRC 100428, a genome-scale metabolic model of Nocardia thailandica NBRC 100428. It holds 12 reactions and 5 genes.
The model file names no subsystems; reactions are grouped by the subsystem or pathway that their identifiers have in BiGG, VMH, KEGG or MetaCyc, so a group may be only a fragment of its pathway.

reaction | equation | compartment | EC | gene rule | PMID
ALDD3: Aldehyde dehydrogenase  propanal  NAD | H2O + NAD+ + Propanal -> 2 H+ + NADH + Propionate (n-C3:0) | cytosol | - | WP_043659379.1 | -
ALDD31_1: Aldehyde dehydrogenase  aminoacetaldehyde  NAD | H2O + NAD+ + Aminoacetaldehyde -> Glycine + H+ + NADH | cytosol | - | WP_043659379.1 | -
ALDD6: Aldehyde dehydrogenase  hexanal  NAD | H2O + NAD+ + Hexanal -> 2 H+ + Hexanoate (n-C6:0) + NADH | cytosol | 1.2.1.3, 1.2.1.36, 1.2.1.48 | WP_043659379.1 | -
ARABRr: Arabinose reductase | L-Arabinose + H+ + NADPH <-> NADP+ + L Arabinitol | cytosol | 1.1.1.2, 1.1.1.21 | WP_083885378.1 | -
BG_CELLB: Beta glucosidase  cellobiose | H2O + Cellobiose -> 2 D-Glucose | extracellular space | 3.2.1.21, 3.2.1.74 | WP_083885087.1 | -
BG_MADG: Beta glucosidase  methyl alpha D glucoside | H2O + Alpha Methyl D glucoside -> D-Glucose + Methanol | extracellular space | 3.2.1.21 | WP_083885087.1 | -
BG_MBDG: Beta glucosidase | H2O + Beta Methylglucoside -> D-Glucose + Methanol | extracellular space | 3.2.1.21 | WP_083885087.1 | -
FORAMD | H2O + Formamide -> Formate + Ammonium | cytosol | 3.5.1.49 | WP_052313868.1 | -
GLXCBL: Glyoxalate carboligase | 2 Glyoxylate + H+ -> CO2 + 2 Hydroxy 3 oxopropanoate | cytosol | 4.1.1.47 | WP_043646342.1 | -
HOXPRx: 2 hydroxy 3 oxopropionate reductase  NAD | (R)-Glycerate + NAD+ <-> H+ + NADH + 2 Hydroxy 3 oxopropanoate | cytosol | 1.1.1, 1.1.1.60 | - | -
INSCR: Inositol catabolic reactions  lumped | ATP + 2-Inosose -> ADP + Dihydroxyacetone phosphate + 2 H+ + Malonate semialdehyde | cytosol | - | - | -
MCA: Methyl cis aconitase | 2-Methylcitrate <-> Methylisocitrate | cytosol | - | - | -

Genes: WP_043659379.1, WP_083885378.1, WP_083885087.1, WP_052313868.1, WP_043646342.1